AGORA2 Bacteroides salanitronis DSM 18170: Thiamine metabolism
Organism: Bacteroides salanitronis DSM 18170
7 reactions and 7 genes.

reaction | equation | compartment | EC | gene rule | PMID
AHMMPS: 4-amino-5-hydroxymethyl-2-methylpyrimidine synthetase | 5-amino-1-(5-phospho-D-ribosyl)imidazole + H2O → 4-Amino-5-hydroxymethyl-2-methylpyrimidine + glycolaldehyde + 0.5 O2 + phosphate | cytosol | - | BACSA_RS18175 | -
HMPK1: hydroxymethylpyrimidine kinase (ATP) | 4-Amino-5-hydroxymethyl-2-methylpyrimidine + ATP → 4-Amino-2-methyl-5-phosphomethylpyrimidine + ADP + H+ | cytosol | 2.7.1.49 | BACSA_RS15065 | -
PMPK: phosphomethylpyrimidine kinase | 4-Amino-2-methyl-5-phosphomethylpyrimidine + ATP → 2-Methyl-4-amino-5-hydroxymethylpyrimidine diphosphate + ADP | cytosol | 2.7.4.7 | BACSA_RS15065 | -
TMPPP: thiamine-phosphate diphosphorylase | 2-Methyl-4-amino-5-hydroxymethylpyrimidine diphosphate + 4-Methyl-5-(2-phosphoethyl)-thiazole + H+ → Diphosphate + Thiamin monophosphate | cytosol | 2.5.1.3 | BACSA_RS18185 | -
TMPK: thiamine-phosphate kinase | ATP + Thiamin monophosphate → ADP + Thiamine diphosphate | cytosol | 2.7.4.16 | BACSA_RS12995 | -
AMPMS2: 4-amino-2-methyl-5-phosphomethylpyrimidine synthetase | 5-amino-1-(5-phospho-D-ribosyl)imidazole + H2O + NAD+ → 4-Amino-2-methyl-5-phosphomethylpyrimidine + 2 Formate + 3 H+ + NADH | cytosol | - | - | -
THZPSN: thiazole phosphate synthesis | ATP + L-cysteine + 1-deoxy-D-xylulose 5-phosphate + L-tyrosine → 4-Hydroxy-benzyl alcohol + 4-Methyl-5-(2-phosphoethyl)-thiazole + L-alanine + AMP + CO2 + H2O + H+ + Diphosphate | cytosol | - | BACSA_RS18180 and unknown genes and BACSA_RS18190 and BACSA_RS18160 | -